Pyridoxal 5'-phosphate salvage in Pseudidiomarina homiensis

Class: Cofactor metabolism. Proteins placed by automatic annotation (unreviewed entries).

Sub-pathway: pyridoxal 5'-phosphate from pyridoxine 5'-phosphate
Step 1 of 1: pyridoxal 5'-phosphate synthase (EC 1.4.3.5). Genes: pdxH (CWI70_11040, A0A432XUC6)
  pyridoxine 5'-phosphate + O2 = pyridoxal 5'-phosphate + H2O2 [RHEA:15149]
  pyridoxamine 5'-phosphate + O2 + H2O = pyridoxal 5'-phosphate + H2O2 + NH4(+) [RHEA:15817]
